MapMan bin: RNA processing > pre-mRNA splicing > U12-type-intron-specific minor spliceosome > U11 small nuclear ribonucleoprotein particle (snRNP)
Species: Spirodela polyrhiza
Database: MapMan bin assignment (PLAZA 5.0)
Identifier: 16.2.4.1
Parent bin: RNA processing > pre-mRNA splicing > U12-type-intron-specific minor spliceosome
Child terms with annotated genes: RNA processing > pre-mRNA splicing > U12-type-intron-specific minor spliceosome > U11 small nuclear ribonucleoprotein particle (snRNP) > protein factor (U11-35K) (1); RNA processing > pre-mRNA splicing > U12-type-intron-specific minor spliceosome > U11 small nuclear ribonucleoprotein particle (snRNP) > protein factor (U11-48K) (1); RNA processing > pre-mRNA splicing > U12-type-intron-specific minor spliceosome > U11 small nuclear ribonucleoprotein particle (snRNP) > protein factor (U11-59K) (1)

RNA processing > pre-mRNA splicing > U12-type-intron-specific minor spliceosome > U11 small nuclear ribonucleoprotein particle (snRNP) > protein factor (U11-35K) (1):
Spipo9G0053500

RNA processing > pre-mRNA splicing > U12-type-intron-specific minor spliceosome > U11 small nuclear ribonucleoprotein particle (snRNP) > protein factor (U11-48K) (1):
- Spipo4G0046800

RNA processing > pre-mRNA splicing > U12-type-intron-specific minor spliceosome > U11 small nuclear ribonucleoprotein particle (snRNP) > protein factor (U11-59K) (1):
Spipo26G0009200
